Pathway: Butanoate metabolism - Leucobacter luti
KEGG pathway llut00650
Organism: Leucobacter luti (Prokaryotes > Bacteria > Actinomycetota > Leucobacter)
Derived from the reference map by orthology, which does not show that the pathway is active here.
Class: Metabolism > Carbohydrate metabolism

[GABA (gamma-Aminobutyrate) shunt (module M00027, complete in this genome)]
1. L-Glutamate => 4-Aminobutanoate. L-Glutamate <=> 4-Aminobutanoate + CO2 (R00261, EC 4.1.1.15). Catalysed by glutamate decarboxylase: K1X41_09985, K1X41_10565.
2. 4-Aminobutanoate <=> Succinate semialdehyde. 4-Aminobutanoate + 2-Oxoglutarate <=> Succinate semialdehyde + L-Glutamate (R01648, EC 2.6.1.19). Catalysed by 4-aminobutyrate aminotransferase / (S)-3-amino-2-methylpropionate transaminase / 5-aminovalerate transaminase: gabT (K1X41_00345), K1X41_14080.
3. Succinate semialdehyde => Succinate. Succinate semialdehyde + NAD+ + H2O <=> Succinate + NADH + H+ (R00713, EC 1.2.1.16). Catalysed by succinate-semialdehyde dehydrogenase / glutarate-semialdehyde dehydrogenase: K1X41_00350, K1X41_04030, K1X41_08420, K1X41_14605, K1X41_15075. Alternatively: Succinate semialdehyde + NADP+ + H2O <=> Succinate + NADPH + H+ (R00714, EC 1.2.1.16, 1.2.1.79). Catalysed by succinate-semialdehyde dehydrogenase / glutarate-semialdehyde dehydrogenase: K1X41_00350, K1X41_04030, K1X41_08420, K1X41_14605, K1X41_15075.

[Further reactions]
  Acetyl-CoA <=> Acetoacetyl-CoA. 2 Acetyl-CoA <=> CoA + Acetoacetyl-CoA (R00238, EC 2.3.1.9). Catalysed by acetyl-CoA C-acetyltransferase: K1X41_10260.
  Succinate <=> Fumarate. Quinone + Succinate <=> Hydroquinone + Fumarate (R02164, EC 1.3.5.1). Catalysed by succinate dehydrogenase flavoprotein subunit: sdhA (K1X41_11285), K1X41_13660; succinate dehydrogenase iron-sulfur subunit: K1X41_11290; succinate dehydrogenase cytochrome b subunit: sdhC (K1X41_11275); succinate dehydrogenase membrane anchor subunit: K1X41_11280.
  Pyruvate => (S)-2-Acetolactate. (S)-2-Acetolactate + CO2 <=> 2 Pyruvate (R00226, EC 2.2.1.6). Catalysed by acetolactate synthase I/II/III large subunit: K1X41_04200, K1X41_10240; acetolactate synthase I/III small subunit: ilvN (K1X41_04195).
  Crotonoyl-CoA <=> (S)-3-Hydroxybutanoyl-CoA. (S)-3-Hydroxybutanoyl-CoA <=> Crotonoyl-CoA + H2O (R03026, EC 4.2.1.17). Catalysed by enoyl-CoA hydratase: K1X41_03725.
  (S)-3-Hydroxybutanoyl-CoA <=> Acetoacetyl-CoA. (S)-3-Hydroxybutanoyl-CoA + NADP+ <=> Acetoacetyl-CoA + NADPH + H+ (R01976, EC 1.1.1.157). Catalysed by 3-hydroxybutyryl-CoA dehydrogenase: K1X41_00545, K1X41_05025, K1X41_10510.

[Compounds on the reference map, across all species]
Pyruvate; Acetyl-CoA; L-Glutamate; 2-Oxoglutarate; Succinate; Succinyl-CoA; Fumarate; Methanol; Butanoyl-CoA; Acetoacetate; Acetone; Succinate semialdehyde; Butanoic acid; Acetoacetyl-CoA; 4-Aminobutanoate; (S)-3-Hydroxy-3-methylglutaryl-CoA; (R)-Malate; Diacetyl; (R)-Acetoin; Crotonoyl-CoA; 4-Hydroxybutanoic acid; (R)-3-Hydroxybutanoate; (S)-3-Hydroxybutanoyl-CoA; Maleic acid; Butanal; (S)-Acetoin; Propan-2-ol; Vinylacetyl-CoA; Glutaconyl-1-CoA; Butanoylphosphate; 2-Hydroxyglutarate; (R,R)-Butane-2,3-diol; (S,S)-Butane-2,3-diol; 2-Hydroxyglutaryl-CoA; (R)-3-Hydroxybutanoyl-CoA; (R)-3-((R)-3-Hydroxybutanoyloxy)butanoate; (S)-2-Acetolactate; 1-Butanol; Poly-beta-hydroxybutyrate; 3-Butynoate; 3-Butyn-1-al; 3-Butyn-1-ol; 4-Hydroxybutyryl-CoA; Methyl acetate; meso-2,3-Butanediol; Propane; Butane

[Modules complete in this genome]
  GABA (gamma-Aminobutyrate) shunt (M00027)

[Related pathways]
  Glycolysis / Gluconeogenesis; Citrate cycle (TCA cycle); Alanine, aspartate and glutamate metabolism; Arginine and proline metabolism; Pyruvate metabolism; Vitamin B6 metabolism
